Pathway: Nucleotide excision repair - Agromyces marinus
KEGG pathway amau03420
Organism: Agromyces marinus (Prokaryotes > Bacteria > Actinomycetota > Agromyces)
Projected from a reference pathway through KEGG orthologs, so not all of it need apply to this organism.
Only part of this genome's gene assignments is listed here.
Class: Genetic Information Processing > Replication and repair

[Genes]
* ligA (DSM26151_17320): DNA ligase A [K01972; EC 6.5.1.2]
* polA (DSM26151_15950): DNA polymerase I [K02335; EC 2.7.7.7]
* uvrD2 (DSM26151_19440): ATP-dependent DNA helicase UvrD2 [K03657; EC 5.6.2.4]
* rep (DSM26151_19470): ATP-dependent DNA helicase Rep [K03657; EC 5.6.2.4]
* uvrD1 (DSM26151_22810): ATP-dependent DNA helicase UvrD1 [K03657; EC 5.6.2.4]
* uvrA_2 (DSM26151_15900): excinuclease ABC subunit A [K03701]
* uvrB (DSM26151_15910): excinuclease ABC subunit B [K03702]
* uvrC (DSM26151_15890): excinuclease ABC subunit C [K03703]
* mfd (DSM26151_20560): Transcription-repair-coupling factor [K03723; EC 5.6.2.4]
* DSM26151_21720: hypothetical protein [K10843; EC 5.6.2.4]
